Transport, Inner Membrane in Chrysiogenes arsenatis DSM 11915
Subsystem of EMBL GEMs Chrysiogenes arsenatis DSM 11915, a genome-scale metabolic model of Chrysiogenes arsenatis DSM 11915. It holds 87 reactions and 39 genes.
The model file names no subsystems; reactions are grouped by the subsystem or pathway that their identifiers have in BiGG, VMH, KEGG or MetaCyc, so a group may be only a fragment of its pathway.

1. H+/Isovalerate symport (periplasm)
   H+ [periplasm] + 3-Methylbutanoic acid [periplasm] → H+ [cytosol] + 3-Methylbutanoic acid [cytosol]
   Genes: WP_027389393.1

2. Na+/Isovalerate symport (periplasm)
   Sodium [periplasm] + 3-Methylbutanoic acid [periplasm] → Sodium [cytosol] + 3-Methylbutanoic acid [cytosol]
   Genes: WP_027389393.1

3. 4-hydroxybenzoaldehyde transport in via proton symport  (periplasm)
   H+ [periplasm] + 4-Hydroxybenzaldehyde [periplasm] → H+ [cytosol] + 4-Hydroxybenzaldehyde [cytosol]

4. 4 hydroxyphenylacetate transport in via proton symport periplasm
   H+ [periplasm] + 4-Hydroxyphenylacetate [periplasm] → H+ [cytosol] + 4-Hydroxyphenylacetate [cytosol]
   Genes: WP_027390137.1

5. Acetate reversible transport via proton symport (periplasm)
   Acetate [periplasm] + H+ [periplasm] ⇌ Acetate [cytosol] + H+ [cytosol]
   Genes: WP_027389393.1

6. Na+/Acetate symport (periplasm)
   Acetate [periplasm] + Sodium [periplasm] ⇌ Acetate [cytosol] + Sodium [cytosol]
   Genes: WP_027389389.1 or WP_027389393.1

7. Adenine transport via proton symport (reversible) (periplasm)
   Adenine [periplasm] + H+ [periplasm] ⇌ Adenine [cytosol] + H+ [cytosol]
   Genes: WP_027390691.1

8. L-arginine transport via ABC system (periplasm), EC 3.6.3.21
   ATP [cytosol] + H2O [cytosol] + L-Arginine [periplasm] → ADP [cytosol] + L-Arginine [cytosol] + H+ [cytosol] + Phosphate [cytosol]
   Genes: WP_027390140.1 and WP_034764490.1

9. Arginine/agmatine antiport (periplasm)
   Agmatine [cytosol] + L-Arginine [periplasm] ⇌ L-Arginine [cytosol] + Agmatine [periplasm]

10. Arsenite transporter via sodium antiport (periplasm)
   Arsenite [cytosol] + Sodium [periplasm] → Sodium [cytosol] + Arsenite [periplasm]
   Genes: WP_027389597.1

11. L-aspartate transport in via proton symport (periplasm)
   L-Aspartate [periplasm] + H+ [periplasm] → L-Aspartate [cytosol] + H+ [cytosol]
   Genes: WP_051321341.1

12. Butyrate transport via proton symport, reversible (periplasm)
   Butyrate (n-C4:0) [periplasm] + H+ [periplasm] ⇌ Butyrate (n-C4:0) [cytosol] + H+ [cytosol]
   Genes: WP_027389393.1

13. Butyrate transport via sodium symport (periplasm)
   Butyrate (n-C4:0) [periplasm] + Sodium [periplasm] → Butyrate (n-C4:0) [cytosol] + Sodium [cytosol]
   Genes: WP_027389393.1

14. Benzaldehyde transport in via proton symport (periplasm)
   H+ [periplasm] + Benzaldehyde [periplasm] → H+ [cytosol] + Benzaldehyde [cytosol]

15. Benzoate transport in via proton symport (periplasm)
   H+ [periplasm] + Benzoate [periplasm] → H+ [cytosol] + Benzoate [cytosol]
   Genes: WP_027388993.1

16. Calcium transport via ABC system (periplasm), EC 3.6.3.8
   ATP [cytosol] + H2O [cytosol] + Calcium [periplasm] → ADP [cytosol] + Calcium [cytosol] + H+ [cytosol] + Phosphate [cytosol]
   Genes: WP_027389850.1

17. CO2 transporter via diffusion (periplasm)
   CO2 [periplasm] ⇌ CO2 [cytosol]
   Genes: none (spontaneous)

18. Chromate transport via ABC system (periplasm)
   ATP [cytosol] + H2O [cytosol] + Chromate [periplasm] → ADP [cytosol] + H+ [cytosol] + Phosphate [cytosol] + Chromate [cytosol]
   Genes: WP_027389506.1 and WP_027389508.1 and WP_034764128.1 and WP_051321393.1

19. D-alanine transport in via proton symport (periplasm)
   D-Alanine [periplasm] + H+ [periplasm] → D-Alanine [cytosol] + H+ [cytosol]

20. Ethanol reversible transport via diffusion (periplasm)
   Ethanol [periplasm] ⇌ Ethanol [cytosol]
   Genes: none (spontaneous)

21. Formate transport via diffusion (cytoplasm to periplasm)
   Formate [cytosol] → Formate [periplasm]

22. Oxalate:Formate antiporter (periplasm)
   Formate [cytosol] + Oxalate [periplasm] ⇌ Oxalate [cytosol] + Formate [periplasm]

23. L-glutamate transport via proton symport, reversible (periplasm)
   L-Glutamate [periplasm] + H+ [periplasm] ⇌ L-Glutamate [cytosol] + H+ [cytosol]
   Genes: WP_051321341.1

24. Glycerol-3-phosphate : phosphate antiporter (periplasm)
   Phosphate [cytosol] + Glycerol 3-phosphate [periplasm] → Glycerol 3-phosphate [cytosol] + Phosphate [periplasm]

25. Glycolate transport via proton symport, reversible (periplasm)
   Glycolate [periplasm] + H+ [periplasm] ⇌ Glycolate [cytosol] + H+ [cytosol]

26. Glycolate transport via sodium symport (periplasm)
   Glycolate [periplasm] + Sodium [periplasm] → Glycolate [cytosol] + Sodium [cytosol]
   Genes: WP_027389389.1

27. Guanine transport in via proton symport (periplasm)
   Guanine [periplasm] + H+ [periplasm] → Guanine [cytosol] + H+ [cytosol]
   Genes: WP_027390691.1

28. H2O transport via diffusion (periplasm)
   H2O [periplasm] ⇌ H2O [cytosol]
   Genes: none (spontaneous)

29. L-histidine transport via ABC system (periplasm), EC 3.6.3.21
   ATP [cytosol] + H2O [cytosol] + L-Histidine [periplasm] → ADP [cytosol] + H+ [cytosol] + L-Histidine [cytosol] + Phosphate [cytosol]
   Genes: WP_027390140.1 and WP_034764490.1

30. L-histidine reversible transport via proton symport (periplasm)
   H+ [periplasm] + L-Histidine [periplasm] ⇌ H+ [cytosol] + L-Histidine [cytosol]

31. Hypoxanthine transport in via proton symport (periplasm)
   H+ [periplasm] + Hypoxanthine [periplasm] → H+ [cytosol] + Hypoxanthine [cytosol]
   Genes: WP_027390691.1

32. L-isoleucine transport via ABC system (periplasm)
   ATP [cytosol] + H2O [cytosol] + L-Isoleucine [periplasm] → ADP [cytosol] + H+ [cytosol] + L-Isoleucine [cytosol] + Phosphate [cytosol]
   Genes: WP_027389771.1 and WP_027389772.1 and WP_027390813.1 and WP_027390814.1 and WP_084417604.1

33. KDO(2)-lipid IV A transport via ABC system (periplasm)
   ATP [cytosol] + H2O [cytosol] + KDO(2)-lipid IV(A) [cytosol] → ADP [cytosol] + H+ [cytosol] + Phosphate [cytosol] + KDO(2)-lipid IV(A) [periplasm]
   Genes: WP_027389809.1 or WP_034765101.1

34. L-leucine transport via ABC system (periplasm)
   ATP [cytosol] + H2O [cytosol] + L-Leucine [periplasm] → ADP [cytosol] + H+ [cytosol] + L-Leucine [cytosol] + Phosphate [cytosol]
   Genes: WP_027389771.1 and WP_027389772.1 and WP_027390813.1 and WP_027390814.1 and WP_084417604.1

35. L-lysine transport via ABC system (periplasm), EC 3.6.3.21
   ATP [cytosol] + H2O [cytosol] + L-Lysine [periplasm] → ADP [cytosol] + H+ [cytosol] + L-Lysine [cytosol] + Phosphate [cytosol]
   Genes: WP_027390140.1 and WP_034764490.1

36. Methanol reversible transport via diffusion (periplasm)
   Methanol [periplasm] ⇌ Methanol [cytosol]
   Genes: none (spontaneous)

37. Nitrogen exchange, diffusion (periplasm)
   Nitrogen [periplasm] ⇌ Nitrogen [cytosol]

38. Ammonium transport out via K+ antiport (periplasm)
   Potassium [cytosol] + Ammonium [periplasm] → Ammonium [cytosol] + Potassium [periplasm]
   Genes: WP_027389873.1

39. Nitrate transport in via proton symport (periplasm)
   H+ [periplasm] + Nitrate [periplasm] → H+ [cytosol] + Nitrate [cytosol]
   Genes: WP_027389140.1

40. Phosphatidate transport via ABC system (n-C12:0, periplasm)
   ATP [cytosol] + H2O [cytosol] + 1,2-didodecanoyl-sn-glycerol 3-phosphate [cytosol] → ADP [cytosol] + H+ [cytosol] + Phosphate [cytosol] + 1,2-didodecanoyl-sn-glycerol 3-phosphate [periplasm]
   Genes: WP_027389809.1 or WP_034765101.1

41. Phosphatidate transport via ABC system (n-C14:0, periplasm)
   ATP [cytosol] + H2O [cytosol] + 1,2-ditetradecanoyl-sn-glycerol 3-phosphate [cytosol] → ADP [cytosol] + H+ [cytosol] + Phosphate [cytosol] + 1,2-ditetradecanoyl-sn-glycerol 3-phosphate [periplasm]
   Genes: WP_027389809.1 or WP_034765101.1

42. Phosphatidate transport via ABC system (n-C14:1, periplasm)
   ATP [cytosol] + H2O [cytosol] + 1,2-ditetradec-7-enoyl-sn-glycerol 3-phosphate [cytosol] → ADP [cytosol] + H+ [cytosol] + Phosphate [cytosol] + 1,2-ditetradec-7-enoyl-sn-glycerol 3-phosphate [periplasm]
   Genes: WP_027389809.1 or WP_034765101.1

43. Phosphatidate transport via ABC system (n-C16:0, periplasm)
   ATP [cytosol] + H2O [cytosol] + 1,2-dihexadecanoyl-sn-glycerol 3-phosphate [cytosol] → ADP [cytosol] + H+ [cytosol] + Phosphate [cytosol] + 1,2-dihexadecanoyl-sn-glycerol 3-phosphate [periplasm]
   Genes: WP_027389809.1 or WP_034765101.1

44. Phosphatidate transport via ABC system (n-C16:1, periplasm)
   ATP [cytosol] + H2O [cytosol] + 1,2-dihexadec-9-enoyl-sn-glycerol 3-phosphate [cytosol] → ADP [cytosol] + H+ [cytosol] + Phosphate [cytosol] + 1,2-dihexadec-9-enoyl-sn-glycerol 3-phosphate [periplasm]
   Genes: WP_027389809.1 or WP_034765101.1

45. Phosphatidate transport via ABC system (n-C18:0, periplasm)
   ATP [cytosol] + H2O [cytosol] + 1,2-dioctadecanoyl-sn-glycerol 3-phosphate [cytosol] → ADP [cytosol] + H+ [cytosol] + Phosphate [cytosol] + 1,2-dioctadecanoyl-sn-glycerol 3-phosphate [periplasm]
   Genes: WP_027389809.1 or WP_034765101.1

46. Phosphatidate transport via ABC system (n-C18:1, periplasm)
   ATP [cytosol] + H2O [cytosol] + 1,2-dioctadec-11-enoyl-sn-glycerol 3-phosphate [cytosol] → ADP [cytosol] + H+ [cytosol] + Phosphate [cytosol] + 1,2-dioctadec-11-enoyl-sn-glycerol 3-phosphate [periplasm]
   Genes: WP_027389809.1 or WP_034765101.1

47. Phenylacetic acid transport via sodium symport MSF
   Sodium [periplasm] + Phenylacetic acid [periplasm] ⇌ Sodium [cytosol] + Phenylacetic acid [cytosol]
   Genes: WP_027389389.1

48. Phosphatidylethanolamine transport via ABC system (n-C12:0, periplasm)
   ATP [cytosol] + H2O [cytosol] + Phosphatidylethanolamine (didodecanoyl, n-C12:0) [cytosol] → ADP [cytosol] + H+ [cytosol] + Phosphate [cytosol] + Phosphatidylethanolamine (didodecanoyl, n-C12:0) [periplasm]
   Genes: WP_027389809.1 or WP_034765101.1

49. Phosphatidylethanolamine transport via ABC system (n-C14:0, periplasm)
   ATP [cytosol] + H2O [cytosol] + Phosphatidylethanolamine (ditetradecanoyl, n-C14:0) [cytosol] → ADP [cytosol] + H+ [cytosol] + Phosphate [cytosol] + Phosphatidylethanolamine (ditetradecanoyl, n-C14:0) [periplasm]
   Genes: WP_027389809.1 or WP_034765101.1

50. Phosphatidylethanolamine transport via ABC system (n-C14:1, periplasm)
   ATP [cytosol] + H2O [cytosol] + Phosphatidylethanolamine (ditetradec-7-enoyl, n-C14:1) [cytosol] → ADP [cytosol] + H+ [cytosol] + Phosphate [cytosol] + Phosphatidylethanolamine (ditetradec-7-enoyl, n-C14:1) [periplasm]
   Genes: WP_027389809.1 or WP_034765101.1

51. Phosphatidylethanolamine transport via ABC system (n-C16:0, periplasm)
   ATP [cytosol] + H2O [cytosol] + Phosphatidylethanolamine (dihexadecanoyl, n-C16:0) [cytosol] → ADP [cytosol] + H+ [cytosol] + Phosphate [cytosol] + Phosphatidylethanolamine (dihexadecanoyl, n-C16:0) [periplasm]
   Genes: WP_027389809.1 or WP_034765101.1

52. Phosphatidylethanolamine transport via ABC system (n-C16:1, periplasm)
   ATP [cytosol] + H2O [cytosol] + Phosphatidylethanolamine (dihexadec-9enoyl, n-C16:1) [cytosol] → ADP [cytosol] + H+ [cytosol] + Phosphate [cytosol] + Phosphatidylethanolamine (dihexadec-9enoyl, n-C16:1) [periplasm]
   Genes: WP_027389809.1 or WP_034765101.1

53. Phosphatidylethanolamine transport via ABC system (n-C18:0, periplasm)
   ATP [cytosol] + H2O [cytosol] + Phosphatidylethanolamine (dioctadecanoyl, n-C18:0) [cytosol] → ADP [cytosol] + H+ [cytosol] + Phosphate [cytosol] + Phosphatidylethanolamine (dioctadecanoyl, n-C18:0) [periplasm]
   Genes: WP_027389809.1 or WP_034765101.1

54. Phosphatidylethanolamine transport via ABC system (n-C18:1, periplasm)
   ATP [cytosol] + H2O [cytosol] + Phosphatidylethanolamine (dioctadec-11-enoyl, n-C18:1) [cytosol] → ADP [cytosol] + H+ [cytosol] + Phosphate [cytosol] + Phosphatidylethanolamine (dioctadec-11-enoyl, n-C18:1) [periplasm]
   Genes: WP_027389809.1 or WP_034765101.1

55. Phosphatidylglycerol transport via ABC system (n-C12:0, periplasm)
   ATP [cytosol] + H2O [cytosol] + Phosphatidylglycerol (didodecanoyl, n-C12:0) [cytosol] → ADP [cytosol] + H+ [cytosol] + Phosphate [cytosol] + Phosphatidylglycerol (didodecanoyl, n-C12:0) [periplasm]
   Genes: WP_027389809.1 or WP_034765101.1

56. Phosphatidylglycerol transport via ABC system (n-C14:0, periplasm)
   ATP [cytosol] + H2O [cytosol] + Phosphatidylglycerol (ditetradecanoyl, n-C14:0) [cytosol] → ADP [cytosol] + H+ [cytosol] + Phosphate [cytosol] + Phosphatidylglycerol (ditetradecanoyl, n-C14:0) [periplasm]
   Genes: WP_027389809.1 or WP_034765101.1

57. Phosphatidylglycerol transport via ABC system (n-C14:1, periplasm)
   ATP [cytosol] + H2O [cytosol] + Phosphatidylglycerol (ditetradec-7-enoyl, n-C14:1) [cytosol] → ADP [cytosol] + H+ [cytosol] + Phosphate [cytosol] + Phosphatidylglycerol (ditetradec-7-enoyl, n-C14:1) [periplasm]
   Genes: WP_027389809.1 or WP_034765101.1

58. Phosphatidylglycerol transport via ABC system (n-C16:0, periplasm)
   ATP [cytosol] + H2O [cytosol] + Phosphatidylglycerol (dihexadecanoyl, n-C16:0) [cytosol] → ADP [cytosol] + H+ [cytosol] + Phosphate [cytosol] + Phosphatidylglycerol (dihexadecanoyl, n-C16:0) [periplasm]
   Genes: WP_027389809.1 or WP_034765101.1

59. Phosphatidylglycerol transport via ABC system (n-C16:1, periplasm)
   ATP [cytosol] + H2O [cytosol] + Phosphatidylglycerol (dihexadec-9-enoyl, n-C16:1) [cytosol] → ADP [cytosol] + H+ [cytosol] + Phosphate [cytosol] + Phosphatidylglycerol (dihexadec-9-enoyl, n-C16:1) [periplasm]
   Genes: WP_027389809.1 or WP_034765101.1

60. Phosphatidylglycerol transport via ABC system (n-C18:0, periplasm)
   ATP [cytosol] + H2O [cytosol] + Phosphatidylglycerol (dioctadecanoyl, n-C18:0) [cytosol] → ADP [cytosol] + H+ [cytosol] + Phosphate [cytosol] + Phosphatidylglycerol (dioctadecanoyl, n-C18:0) [periplasm]
   Genes: WP_027389809.1 or WP_034765101.1

61. Phosphatidylglycerol transport via ABC system (n-C18:1, periplasm)
   ATP [cytosol] + H2O [cytosol] + Phosphatidylglycerol (dioctadec-11-enoyl, n-C18:1) [cytosol] → ADP [cytosol] + H+ [cytosol] + Phosphate [cytosol] + Phosphatidylglycerol (dioctadec-11-enoyl, n-C18:1) [periplasm]
   Genes: WP_027389809.1 or WP_034765101.1

62. Phosphatidylglycerophosphate transport via ABC system (n-C12:0, periplasm)
   ATP [cytosol] + H2O [cytosol] + Phosphatidylglycerophosphate (didodecanoyl, n-C12:0) [cytosol] → ADP [cytosol] + H+ [cytosol] + Phosphate [cytosol] + Phosphatidylglycerophosphate (didodecanoyl, n-C12:0) [periplasm]
   Genes: WP_027389809.1 or WP_034765101.1

63. Phosphatidylglycerophosphate transport via ABC system (n-C14:0, periplasm)
   ATP [cytosol] + H2O [cytosol] + Phosphatidylglycerophosphate (ditetradecanoyl, n-C14:0) [cytosol] → ADP [cytosol] + H+ [cytosol] + Phosphate [cytosol] + Phosphatidylglycerophosphate (ditetradecanoyl, n-C14:0) [periplasm]
   Genes: WP_027389809.1 or WP_034765101.1

64. Phosphatidylglycerophosphate transport via ABC system (n-C14:1, periplasm)
   ATP [cytosol] + H2O [cytosol] + Phosphatidylglycerophosphate (ditetradec-7-enoyl, n-C14:1) [cytosol] → ADP [cytosol] + H+ [cytosol] + Phosphate [cytosol] + Phosphatidylglycerophosphate (ditetradec-7-enoyl, n-C14:1) [periplasm]
   Genes: WP_027389809.1 or WP_034765101.1

65. Phosphatidylglycerophosphate transport via ABC system (n-C16:0, periplasm)
   ATP [cytosol] + H2O [cytosol] + Phosphatidylglycerophosphate (dihexadecanoyl, n-C16:0) [cytosol] → ADP [cytosol] + H+ [cytosol] + Phosphate [cytosol] + Phosphatidylglycerophosphate (dihexadecanoyl, n-C16:0) [periplasm]
   Genes: WP_027389809.1 or WP_034765101.1

66. Phosphatidylglycerophosphate transport via ABC system (n-C16:1, periplasm)
   ATP [cytosol] + H2O [cytosol] + Phosphatidylglycerophosphate (dihexadec-9-enoyl, n-C16:1) [cytosol] → ADP [cytosol] + H+ [cytosol] + Phosphate [cytosol] + Phosphatidylglycerophosphate (dihexadec-9-enoyl, n-C16:1) [periplasm]
   Genes: WP_027389809.1 or WP_034765101.1

67. Phosphatidylglycerophosphate transport via ABC system (n-C18:0, periplasm)
   ATP [cytosol] + H2O [cytosol] + Phosphatidylglycerophosphate (dioctadecanoyl, n-C18:0) [cytosol] → ADP [cytosol] + H+ [cytosol] + Phosphate [cytosol] + Phosphatidylglycerophosphate (dioctadecanoyl, n-C18:0) [periplasm]
   Genes: WP_027389809.1 or WP_034765101.1

68. Phosphatidylglycerophosphate transport via ABC system (n-C18:1, periplasm)
   ATP [cytosol] + H2O [cytosol] + Phosphatidylglycerophosphate (dioctadec-11-enoyl, n-C18:1) [cytosol] → ADP [cytosol] + H+ [cytosol] + Phosphate [cytosol] + Phosphatidylglycerophosphate (dioctadec-11-enoyl, n-C18:1) [periplasm]
   Genes: WP_027389809.1 or WP_034765101.1

69. Protoheme transport via ABC system (periplasm), EC 3.6.3.41
   ATP [cytosol] + H2O [cytosol] + Protoheme [cytosol] → ADP [cytosol] + H+ [cytosol] + Phosphate [cytosol] + Protoheme [periplasm]
   Genes: WP_027390225.1 and WP_027390227.1 and WP_051321550.1

70. Phosphate transport in via three Na+ symporter (periplasm)
   3 Sodium [periplasm] + Phosphate [periplasm] → 3 Sodium [cytosol] + Phosphate [cytosol]
   Genes: WP_027389130.1

71. Inorganic diphosphatase (one proton translocation) (periplasm), EC 3.6.1.1
   H2O [cytosol] + Diphosphate [cytosol] → 2 Phosphate [cytosol] + H+ [periplasm]
   Genes: WP_027390361.1

72. H+/Propionate symporter (periplasm)
   H+ [periplasm] + Propionate (n-C3:0) [periplasm] → H+ [cytosol] + Propionate (n-C3:0) [cytosol]
   Genes: WP_027389393.1

73. Na+/Propionate symporter (periplasm)
   Sodium [periplasm] + Propionate (n-C3:0) [periplasm] → Sodium [cytosol] + Propionate (n-C3:0) [cytosol]
   Genes: WP_027389393.1

74. Pyruvate reversible transport via proton symport (periplasm)
   H+ [periplasm] + Pyruvate [periplasm] ⇌ H+ [cytosol] + Pyruvate [cytosol]
   Genes: WP_027389393.1

75. Pyruvate transport via sodium symport
   Sodium [periplasm] + Pyruvate [periplasm] → Sodium [cytosol] + Pyruvate [cytosol]
   Genes: WP_027389393.1

76. Salmochelin S4 transport via ABC system periplasm
   ATP [cytosol] + H2O [cytosol] + Salmochelin-S4 [cytosol] → ADP [cytosol] + H+ [cytosol] + Phosphate [cytosol] + Salmochelin-S4 [periplasm]

77. Sulfite transport via ABC system (periplasm)
   ATP [cytosol] + H2O [cytosol] + Sulfite [periplasm] → ADP [cytosol] + H+ [cytosol] + Phosphate [cytosol] + Sulfite [cytosol]
   Genes: WP_027389506.1 and WP_027389508.1 and WP_034764128.1 and WP_051321393.1

78. Toluene transport via diffusion
   Toluene [periplasm] ⇌ Toluene [cytosol]

79. L-valine transport via ABC system (periplasm)
   ATP [cytosol] + H2O [cytosol] + L-Valine [periplasm] → ADP [cytosol] + H+ [cytosol] + Phosphate [cytosol] + L-Valine [cytosol]
   Genes: WP_027389771.1 and WP_027389772.1 and WP_027390813.1 and WP_027390814.1 and WP_084417604.1

80. Arsenate reversible transport via symport (periplasm)
   H+ [periplasm] + Arsenate [periplasm] ⇌ Arsenate [cytosol] + H+ [cytosol]

81. Arsenate transporter via sodium antiport (periplasm)
   Arsenate [cytosol] + Sodium [periplasm] → Sodium [cytosol] + Arsenate [periplasm]
   Genes: WP_027389597.1

82. L-cysteine export via ABC system (cytoplasm to periplasm), EC 3.6.3.21
   ATP [cytosol] + L-Cysteine [cytosol] + H2O [cytosol] → ADP [cytosol] + H+ [cytosol] + Phosphate [cytosol] + L-Cysteine [periplasm]
   Genes: WP_051321287.1 and WP_084417649.1

83. L-cysteine uptake via ABC system (periplasm), EC 3.6.3.21
   ATP [cytosol] + H2O [cytosol] + L-Cysteine [periplasm] → ADP [cytosol] + L-Cysteine [cytosol] + H+ [cytosol] + Phosphate [cytosol]

84. Glutathione export via ABC system (cytoplasm to periplasm)
   ATP [cytosol] + Reduced glutathione [cytosol] + H2O [cytosol] → ADP [cytosol] + H+ [cytosol] + Phosphate [cytosol] + Reduced glutathione [periplasm]
   Genes: WP_051321287.1 and WP_084417649.1

85. Reduced glutathione via ABC system (periplasm)
   ATP [cytosol] + H2O [cytosol] + Reduced glutathione [periplasm] → ADP [cytosol] + Reduced glutathione [cytosol] + H+ [cytosol] + Phosphate [cytosol]
   Genes: WP_027389862.1 and WP_027389863.1 and WP_034765254.1 and WP_084417626.1

86. Indole transport via proton symport, irreversible (periplasm)
   H+ [cytosol] + Indole [cytosol] → H+ [periplasm] + Indole [periplasm]
   Genes: WP_027389254.1 or WP_027389425.1 or WP_034763481.1 or (WP_027389044.1 and WP_051321560.1)

87. Indole transport via proton symport, reversible (periplasm)
   H+ [periplasm] + Indole [periplasm] ⇌ H+ [cytosol] + Indole [cytosol]